# RNA biosynthesis > transcriptional regulation > transcription factor (SBP)

Organism: Brassica rapa
Source: MapMan bin assignment (PLAZA 5.0)

Genes assigned to this bin (29):
BraA01t03925Z, BraA02t05471Z, BraA02t06626Z, BraA02t07111Z, BraA03t10952Z, BraA03t11150Z, BraA04t16009Z, BraA04t18106Z, BraA04t18661Z, BraA05t19077Z, BraA05t19269Z, BraA05t20120Z, BraA05t20751Z, BraA05t22241Z, BraA06t23344Z, BraA06t24809Z, BraA06t27663Z, BraA07t28973Z, BraA07t28974Z, BraA07t30026Z, BraA07t31140Z, BraA07t31752Z, BraA08t34588Z, BraA09t37637Z, BraA09t39363Z,
BraA09t39364Z, BraA09t42275Z, BraA10t42292Z, BraA10t44145Z

Identifier: 15.5.18
Parent bin: RNA biosynthesis > transcriptional regulation
